# RNA processing > RNA export > receptor-mediated nuclear transport > nuclear transport receptor activities > tRNA export karyopherin (XPOT)

Organism: Physcomitrium patens
Source: MapMan bin assignment (MapMan store resource 542)

Genes assigned to this bin (1):
- pp3c12_21910v3.1

Identifier: 16.3.1.1.1
Parent bin: RNA processing > RNA export > receptor-mediated nuclear transport > nuclear transport receptor activities
